Organism: Acer truncatum
Source: MapMan bin assignment (PLAZA 5.0)

Genes assigned to this bin (2):
- Atru.chr5.373
- Atru.chr6.1825

MapMan bin: Protein homeostasis > ubiquitin-proteasome system > ubiquitin-fold protein conjugation > SUMO conjugation (sumoylation) > SUMO activating E1 heterodimer > small component SAE1
Identifier: 19.2.2.2.2.1
Parent bin: Protein homeostasis > ubiquitin-proteasome system > ubiquitin-fold protein conjugation > SUMO conjugation (sumoylation) > SUMO activating E1 heterodimer
